Organism: Mycolicibacterium fallax. Proteins placed by automatic annotation (unreviewed entries).

Sub-pathway: L-serine from 3-phospho-D-glycerate
Step 1 of 3: phosphoglycerate dehydrogenase (EC 1.1.1.95); 2-oxoglutarate reductase (EC 1.1.1.399). Genes: AWC04_04805 (A0A1X1RI63)
  (2R)-3-phosphoglycerate + NAD(+) = 3-phosphooxypyruvate + NADH + H(+) [RHEA:12641]
  (R)-2-hydroxyglutarate + NAD(+) = 2-oxoglutarate + NADH + H(+) [RHEA:49612]
Step 2 of 3: phosphoserine transaminase (EC 2.6.1.52). Genes: serC (AWC04_16235, A0A1X1R5B9)
  O-phospho-L-serine + 2-oxoglutarate = 3-phosphooxypyruvate + L-glutamate [RHEA:14329]
  4-(phosphooxy)-L-threonine + 2-oxoglutarate = (R)-3-hydroxy-2-oxo-4-phosphooxybutanoate + L-glutamate [RHEA:16573]
Step 3 of 3: phosphoserine phosphatase (EC 3.1.3.3). Genes: AWC04_13100 (A0A1X1R9D2)
  O-phospho-L-serine + H2O = L-serine + phosphate [RHEA:21208]
  O-phospho-D-serine + H2O = D-serine + phosphate [RHEA:24873]

Pathway: L-serine biosynthesis (amino-acid biosynthesis) in Mycolicibacterium fallax.
